L-proline biosynthesis in Letharia columbiana

Class: Amino-acid biosynthesis. Proteins placed by automatic annotation (unreviewed entries).

Sub-pathway: L-glutamate 5-semialdehyde from L-glutamate
Step 2 of 2: glutamate-5-semialdehyde dehydrogenase (EC 1.2.1.41). Genes: HO173_009659 (A0A8H6FP69)
  L-glutamate 5-semialdehyde + phosphate + NADP(+) = L-glutamyl 5-phosphate + NADPH + H(+) [RHEA:19541]

Sub-pathway: L-proline from L-glutamate 5-semialdehyde
Step 1 of 1: pyrroline-5-carboxylate reductase (EC 1.5.1.2). Genes: HO173_007327 (A0A8H6L3Y4)
  L-proline + NADP(+) = (S)-1-pyrroline-5-carboxylate + NADPH + 2 H(+) [RHEA:14109]

Not placed at a step:
Other members. Genes: HO173_009886 (A0A8H6FP66), HO173_005899 (A0A8H6FVZ6)
